A KEGG organism pathway
Organism: Clostridium intestinale (Prokaryotes > Bacteria > Clostridia > Clostridium)
Derived from the reference map by orthology, which does not show that the pathway is active here.
Only part of this genome's gene assignments is listed here.

Reactions:
  Daidzin => Daidzein. Daidzin + H2O <=> Daidzein + beta-D-Glucose (R13051, EC 3.2.1.21). Catalysed by beta-glucosidase: bglX (HZF06_03440); beta-glucosidase: HZF06_18020.
  Genistin => Genistein. Genistin + H2O <=> Genistein + beta-D-Glucose (R13052, EC 3.2.1.21). Catalysed by beta-glucosidase: bglX; beta-glucosidase: HZF06_18020.
  Isoquercitrin => Quercetin. Isoquercitrin + H2O <=> Quercetin + beta-D-Glucose (R13065, EC 3.2.1.21). Catalysed by beta-glucosidase: bglX; beta-glucosidase: HZF06_18020.
  Naringenin 7-O-beta-D-glucoside => Naringenin. Naringenin 7-O-beta-D-glucoside + H2O <=> Naringenin + beta-D-Glucose (R13081, EC 3.2.1.21). Catalysed by beta-glucosidase: bglX; beta-glucosidase: HZF06_18020.

This pathway is Degradation of flavonoids - Clostridium intestinale.
KEGG pathway cint00946
Class: Metabolism > Biosynthesis of other secondary metabolites
